A KEGG organism pathway
Organism: Pantoea allii (Prokaryotes > Bacteria > Enterobacteria > Pantoea)
The steps and any description are KEGG's general ones. This genome's genes are matched to them by orthology.
Only part of this genome's gene assignments is listed here.

Reactions
trans-3-Chloro-2-propene-1-ol => trans-3-Chloroallyl aldehyde. trans-3-Chloro-2-propene-1-ol + NAD+ <=> trans-3-Chloroallyl aldehyde + NADH + H+ (R05233, EC 1.1.1.1). Catalysed by acetaldehyde dehydrogenase / alcohol dehydrogenase: adhE (ACRPH8_10050).
cis-3-Chloro-2-propene-1-ol => cis-3-Chloroallyl aldehyde. cis-3-Chloro-2-propene-1-ol + NAD+ <=> cis-3-Chloroallyl aldehyde + NADH + H+ (R05234, EC 1.1.1.1). Catalysed by acetaldehyde dehydrogenase / alcohol dehydrogenase: adhE.

This pathway is Chloroalkane and chloroalkene degradation - Pantoea allii.
KEGG pathway palt00625
Class: Metabolism > Xenobiotics biodegradation and metabolism
